One subsystem of Gut microbiome atlas model msp_1827, a genome-scale metabolic model of unclassified Bacteroidales (metagenomic species pangenome msp_1827): 61 reactions.
The model file names no subsystems; reactions are grouped by the subsystem or pathway that their identifiers have in BiGG, VMH, KEGG or MetaCyc, so a group may be only a fragment of its pathway.

reaction | equation | compartment | EC | gene rule | PMID
ATP phosphohydrolase (protein-secreting) | H2O + ATP -> ADP + Phosphate + H+ | cytosol | 3.6.1.3, 3.6.1.5, 3.6.1.8, 3.6.1.15, 3.6.3.1, 3.6.3.2, 3.6.3.3, 3.6.3.4, 3.6.3.5, 3.6.3.6, 3.6.3.7, 3.6.3.8, 3.6.3.9, 3.6.3.10, 3.6.3.11, 3.6.3.12, 3.6.3.14, 3.6.3.15, 3.6.3.16, 3.6.3.17, 3.6.3.18, 3.6.3.19, 3.6.3.20, 3.6.3.21, 3.6.3.22, 3.6.3.23, 3.6.3.24, 3.6.3.25, 3.6.3.26, 3.6.3.27, 3.6.3.28, 3.6.3.29, 3.6.3.30, 3.6.3.31, 3.6.3.32, 3.6.3.33, 3.6.3.34, 3.6.3.35, 3.6.3.36, 3.6.3.37, 3.6.3.38, 3.6.3.39, 3.6.3.40, 3.6.3.41, 3.6.3.42, 3.6.3.43, 3.6.3.44, 3.6.3.46, 3.6.3.47, 3.6.3.48, 3.6.3.49, 3.6.3.50, 3.6.3.51, 3.6.3.52, 3.6.3.53, 3.6.4.1, 3.6.4.2, 3.6.4.3, 3.6.4.4, 3.6.4.5, 3.6.4.6, 3.6.4.7, 3.6.4.8, 3.6.4.9, 3.6.4.10, 3.6.4.11, 3.6.1.- | - | -
ATP pyrophosphohydrolase | H2O + ATP -> PPi + AMP | cytosol | 3.6.1.8 | - | -
ATP:AMP phosphotransferase | ATP + AMP <-> 2 ADP | cytosol | 2.7.4.3 | - | -
AMP phosphoribohydrolase | H2O + AMP <-> ribose-5-phosphate + Adenine | cytosol | 3.2.2.4 | - | -
AMP:pyrophosphate phosphoribosyltransferase | PRPP + Adenine -> PPi + AMP | cytosol | 2.4.2.7, 2.4.2.8 | - | -
Adenosine:orthophosphate ribosyltransferase | Phosphate + H+ + Adenosine <-> Adenine + Ribose 1-phosphate | cytosol | 2.4.2.1 | - | -
Deoxyadenosine:orthophosphate ribosyltransferase | Phosphate + H+ + Deoxyadenosine <-> Adenine + deoxyribose-1-phosphate | cytosol | 2.4.2.1, 2.4.2.4 | - | -
Deoxyguanosine:orthophosphate ribosyltransferase | Phosphate + H+ + Deoxyguanosine <-> Guanine + deoxyribose-1-phosphate | cytosol | 2.4.2.1, 2.4.2.4 | - | -
GMP:pyrophosphate phosphoribosyltransferase | PRPP + Guanine -> PPi + GMP | cytosol | 2.4.2.7, 2.4.2.8, 2.4.2.22 | - | -
ATP:(d)GMP phosphotransferase | ATP + GMP <-> ADP + GDP | cytosol | 2.7.4.8 | - | -
Guanosine 5'-monophosphate phosphohydrolase | H2O + GMP -> Phosphate + H+ + Guanosine | cytosol | 3.1.3.5, 3.1.3.5 | - | -
guanosine:orthophosphate ribosyltransferase | Phosphate + H+ + Guanosine <-> Guanine + Ribose 1-phosphate | cytosol | 2.4.2.1, 2.4.2.15 | - | -
Guanine aminohydrolase | H2O + H+ + Guanine -> NH3 + XAN | cytosol | 3.5.4.3 | - | -
XMP:pyrophosphate phosphoribosyltransferase | PRPP + XAN -> PPi + XMP | cytosol | 2.4.2.22, 2.4.2.8 | - | -
IMP:NAD+ oxidoreductase | H2O + NAD + IMP <-> NADH + H+ + XMP | cytosol | 1.1.1.205 | - | -
Xanthosine-5'-phosphate:ammonia ligase (AMP-forming) | ATP + NH3 + XMP <-> PPi + AMP + H+ + GMP | cytosol | 6.3.4.1, 6.3.5.2 | - | -
Xanthosine-5'-phosphate:L-glutamine amido-ligase (AMP-forming) | H2O + ATP + L-Glutamine + XMP -> PPi + AMP + L-Glutamate + H+ + GMP | cytosol | 6.3.5.2 | - | -
Xanthosine 5'-phosphate phosphohydrolase | H2O + XMP -> Phosphate + H+ + Xanthosine | cytosol | 3.1.3.5, 3.1.3.5 | - | -
Xanthosine:orthophosphate ribosyltransferase | Phosphate + H+ + Xanthosine <-> XAN + Ribose 1-phosphate | cytosol | 2.4.2.1 | - | -
inosine:orthophosphate ribosyltransferase | Phosphate + H+ + Inosine <-> HYXN + Ribose 1-phosphate | cytosol | 2.4.2.1, 2.4.2.15 | - | -
IMP:pyrophosphate phosphoribosyltransferase | PRPP + HYXN -> PPi + IMP | cytosol | 2.4.2.8 | - | -
Inosine 5'-monophosphate phosphohydrolase | H2O + IMP -> Phosphate + H+ + Inosine | cytosol | 3.1.3.5, 3.1.3.5 | - | -
IMP 1,2-hydrolase (decyclizing) | H2O + IMP <-> FAICAR | cytosol | 3.5.4.10 | - | -
IMP:L-aspartate ligase (GDP-forming) | GTP + L-Aspartate + IMP <-> Phosphate + GDP + 2 H+ + Adenylosuccinate | cytosol | 6.3.4.4 | - | -
N6-(1,2-Dicarboxyethyl)AMP AMP-lyase | Adenylosuccinate <-> AMP + Fumarate | cytosol | 4.3.2.2 | - | -
1-(5'-Phosphoribosyl)-5-amino-4-(N-succinocarboxamide)-imidazole | SAICAR <-> Fumarate + AICAR | cytosol | 4.3.2.2 | - | -
10-Formyltetrahydrofolate:5'-phosphoribosyl-5-amino-4- | 10-Formyltetrahydrofolate + AICAR -> Tetrahydrofolate + FAICAR | cytosol | 2.1.2.3 | - | -
Deoxyinosine:orthophosphate ribosyltransferase | Phosphate + H+ + Deoxyinosine <-> HYXN + deoxyribose-1-phosphate | cytosol | 2.4.2.1, 2.4.2.4 | - | -
Adenosine 5'-monophosphate phosphohydrolase | H2O + AMP -> Phosphate + H+ + Adenosine | cytosol | 3.1.3.5, 3.1.3.5 | - | -
ATP:adenosine 5'-phosphotransferase | ATP + Adenosine -> ADP + AMP | cytosol | 2.7.1.20, 2.7.1.74 | - | -
Adenosine aminohydrolase | H2O + H+ + Adenosine -> NH3 + Inosine | cytosol | 3.5.4.4 | - | -
P1,P4-Bis(5'-adenosyl) tetraphosphate nucleotidohydrolase | H2O + AppppA -> ATP + AMP | cytosol | 3.6.1.17 | - | -
Guanosine 5'-triphosphate pyrophosphohydrolase | H2O + GTP -> PPi + GMP | cytosol | 3.6.1.8, 3.6.1.19 | - | -
ATP:GTP 3'-pyrophosphotransferase | ATP + GTP -> AMP + Guanosine 5'-triphosphate,3'-diphosphate | cytosol | 2.7.6.5 | - | -
Guanosine 3'-diphosphate 5'-triphosphate 5'-phosphohydrolase | H2O + Guanosine 5'-triphosphate,3'-diphosphate -> Phosphate + H+ + Guanosine 3',5'-bis(diphosphate) | cytosol | 3.6.1.11, 3.6.1.40 | - | -
GTP:pyruvate O2-phosphotransferase | GDP + Phosphoenolpyruvate -> Pyruvate + GTP | cytosol | 2.7.1.40 | - | -
3'-Phosphoadenylylsulfate nucleotidohydrolase | H2O + 3-phosphoadenylylsulfate -> Adenosine 3-5-bisphosphate + Sulfate + H+ | cytosol | 3.6.1.9, 3.6.2.2 | - | -
Inosine 5'-triphosphate pyrophosphohydrolase | H2O + ITP -> PPi + IMP | cytosol | 3.6.1.8, 3.6.1.19 | - | -
ADPribose ribophosphohydrolase | H2O + ADPribose -> AMP + ribose-5-phosphate | cytosol | 3.6.1.13 | - | -
5-Phosphoribosylamine:pyrophosphate phosphoribosyltransferase | H2O + L-Glutamine + PRPP -> PPi + L-Glutamate + 5-Phosphoribosylamine | cytosol | 2.4.2.14 | - | -
5-Phospho-D-ribosylamine:glycine ligase (ADP-forming) | ATP + Glycine + 5-Phosphoribosylamine -> ADP + Phosphate + H+ + GAR | cytosol | 6.3.4.13 | - | -
10-Formyltetrahydrofolate:5'-phosphoribosylglycinamide | 10-Formyltetrahydrofolate + GAR -> H+ + Tetrahydrofolate + N-Formyl-GAR | cytosol | 2.1.2.2 | - | -
5'-Phosphoribosylformylglycinamide:L-glutamine amido-ligase | H2O + ATP + L-Glutamine + N-Formyl-GAR -> ADP + Phosphate + L-Glutamate + H+ + 5'-Phosphoribosylformylglycinamidine | cytosol | 6.3.5.3 | - | -
2-(Formamido)-N1-(5-phosphoribosyl)acetamidine cyclo-ligase | ATP + 5'-Phosphoribosylformylglycinamidine <-> ADP + Phosphate + H+ + AIR | cytosol | 6.3.3.1 | - | -
Deoxyadenosine aminohydrolase | H2O + H+ + Deoxyadenosine -> NH3 + Deoxyinosine | cytosol | 3.5.4.4 | - | -
XTP pyrophosphohydrolase | H2O + XTP -> PPi + XMP | cytosol | 3.6.1.19 | - | -
2'-Deoxyinosine-5'-triphosphate pyrophosphohydrolase | H2O + dITP -> PPi + dIMP | cytosol | 3.6.1.19 | - | -
2',3'-Cyclic AMP 3'-nucleotidohydrolase | H2O + 2',3'-Cyclic AMP -> 3'-AMP | cytosol | 3.1.4.16 | - | -
3'-Adenosine monophosphate phosphohydrolase | H2O + 3'-AMP -> Phosphate + H+ + Adenosine | cytosol | 3.1.3.6 | - | -
1-(5'-Phosphoribosyl)-5-amino-4-imidazolecarboxamide:pyrophosphate | PRPP + 5-Amino-4-imidazolecarboxyamide -> PPi + AICAR | cytosol | 2.4.2.7 | - | -
1-(5-Phosphoribosyl)-5-amino-4-carboxyimidazole:L-aspartate ligase | ATP + L-Aspartate + 5'-Phosphoribosyl-4-carboxy-5-aminoimidazole -> ADP + Phosphate + 2 H+ + SAICAR | cytosol | 6.3.2.6 | - | -
2',3'-Cyclic GMP 3'-nucleotidohydrolase | H2O + 2',3'-Cyclic GMP -> Gp | cytosol | 3.1.4.16 | - | -
Guanosine 3'-phosphate phosphohydrolase | H2O + Gp -> Phosphate + H+ + Guanosine | cytosol | 3.1.3.6 | - | -
5-carboxyamino-1-(5-phospho-D-ribosyl)imidazole carboxymutase | 5'-Phosphoribosyl-4-carboxy-5-aminoimidazole -> H+ + 5-phosphoribosyl-5-carboxyaminoimidazole | cytosol | 5.4.99.18 | - | -
Ribonucleotide reductase: GDP | GDP + trdrd -> H2O + dGDP + trdox | cytosol | 1.17.4.1 | - | -
dATP:pyruvate O2-phosphotransferase | Phosphoenolpyruvate + dGDP -> Pyruvate + dGTP | cytosol | 2.7.1.40 | - | -
2'-Deoxyguanosine 5'-triphosphate pyrophosphohydrolase | H2O + dGTP -> PPi + dGMP | cytosol | 3.6.1.19 | - | -
2'-Deoxyguanosine 5'-monophosphate phosphohydrolase | H2O + dGMP -> Phosphate + H+ + Deoxyguanosine | cytosol | 3.1.3.5, 3.1.3.5 | - | -
dGTP triphosphohydrolase | H+ + Deoxyguanosine + Triphosphate -> H2O + dGTP | cytosol | 3.1.5.1 | - | -
ATP:(d)GMP phosphotransferase | ATP + dGMP <-> ADP + dGDP | cytosol | 2.7.4.12, 2.7.4.8 | - | -
Ribonucleotide reductase: GTP | GTP + trdrd -> H2O + dGTP + trdox | cytosol | 1.17.4.2 | - | -

Subsystem: Purine metabolism